Organism: Mus musculus (translated from human by orthology)
Evidence: text mining, prediction, high-throughput screens or automatic expansion of pathway diagrams; not curated as such by hand

Text-mined or predicted regulation:
1. Cebpe (CCAAT/enhancer-binding protein epsilon) induces transcription of [this gene product] [ExTRI, GEREDB; PMID 12515729, 17244686]
2. Cebpa (CCAAT/enhancer-binding protein alpha) induces transcription of [this gene product] [GEREDB, PAZAR, DoRothEA confidence D; PMID 12515729]
3. Gfi1 induces transcription of [this gene product] [ExTRI; PMID 17244686]
4. Transcription factors without a cited paper, each regulates transcription of [this gene product]: Ctcf, Egr1 [PAZAR, DoRothEA confidence D]; Myc [RegNetwork, TRED, DoRothEA confidence D]; Spi1 [HOCOMOCO, JASPAR, PAZAR, DoRothEA confidence C]

Target: Mmp8
Identifier: O70138
Protein name: Neutrophil collagenase